Organism: Tetzosporium hominis. Proteins placed by automatic annotation (unreviewed entries).

Sub-pathway: L-histidine from 5-phospho-alpha-D-ribose 1-diphosphate
Step 1 of 9: ATP phosphoribosyltransferase (EC 2.4.2.17). Genes: hisG (CF394_05855, A0A264W3X9)
  1-(5-phospho-beta-D-ribosyl)-ATP + diphosphate = 5-phospho-alpha-D-ribose 1-diphosphate + ATP [RHEA:18473]
Step 3 of 9: phosphoribosyl-AMP cyclohydrolase (EC 3.5.4.19); phosphoribosyl-ATP diphosphatase (EC 3.6.1.31). Genes: hisI (CF394_05835, A0A264W3U2)
  1-(5-phospho-beta-D-ribosyl)-5'-AMP + H2O = 1-(5-phospho-beta-D-ribosyl)-5-[(5-phospho-beta-D-ribosylamino)methylideneamino]imidazole-4-carboxamide [RHEA:20049]
  1-(5-phospho-beta-D-ribosyl)-ATP + H2O = 1-(5-phospho-beta-D-ribosyl)-5'-AMP + diphosphate + H(+) [RHEA:22828]
Step 4 of 9: 1-(5-phosphoribosyl)-5-[(5-phosphoribosylamino)methylideneamino]imidazole-4-carboxamide isomerase (EC 5.3.1.16). Genes: hisA (CF394_05840, A0A264W3X6)
  1-(5-phospho-beta-D-ribosyl)-5-[(5-phospho-beta-D-ribosylamino)methylideneamino]imidazole-4-carboxamide = 5-[(5-phospho-1-deoxy-D-ribulos-1-ylimino)methylamino]-1-(5-phospho-beta-D-ribosyl)imidazole-4-carboxamide [RHEA:15469]
Step 5 of 9: imidazole glycerol-phosphate synthase (EC 4.3.2.10). Genes: CF394_03860 (A0A264W553)
  5-[(5-phospho-1-deoxy-D-ribulos-1-ylimino)methylamino]-1-(5-phospho-beta-D-ribosyl)imidazole-4-carboxamide + L-glutamine = D-erythro-1-(imidazol-4-yl)glycerol 3-phosphate + 5-amino-1-(5-phospho-beta-D-ribosyl)imidazole-4-carboxamide + L-glutamate + H(+) [RHEA:24793]
Step 5 of 9: imidazole glycerol-phosphate synthase (EC 4.3.2.10); glutaminase (EC 3.5.1.2). Genes: hisH (CF394_03855, A0A264W539)
  5-[(5-phospho-1-deoxy-D-ribulos-1-ylimino)methylamino]-1-(5-phospho-beta-D-ribosyl)imidazole-4-carboxamide + L-glutamine = D-erythro-1-(imidazol-4-yl)glycerol 3-phosphate + 5-amino-1-(5-phospho-beta-D-ribosyl)imidazole-4-carboxamide + L-glutamate + H(+) [RHEA:24793]
  L-glutamine + H2O = L-glutamate + NH4(+) [RHEA:15889]
Step 6 of 9: imidazoleglycerol-phosphate dehydratase (EC 4.2.1.19). Genes: hisB (CF394_05845, A0A264W3X7)
  D-erythro-1-(imidazol-4-yl)glycerol 3-phosphate = 3-(imidazol-4-yl)-2-oxopropyl phosphate + H2O [RHEA:11040]
Step 7 of 9: histidinol-phosphate transaminase (EC 2.6.1.9). Genes: hisC (CF394_02925, A0A264W791)
  L-histidinol phosphate + 2-oxoglutarate = 3-(imidazol-4-yl)-2-oxopropyl phosphate + L-glutamate [RHEA:23744]
Step 8 of 9: histidinol-phosphatase (EC 3.1.3.15). Genes: CF394_12580 (A0A264W0W4)
  L-histidinol phosphate + H2O = L-histidinol + phosphate [RHEA:14465]
Step 9 of 9: histidinol dehydrogenase (EC 1.1.1.23). Genes: hisD (CF394_05850, A0A264W404)
  L-histidinol + 2 NAD(+) + H2O = L-histidine + 2 NADH + 3 H(+) [RHEA:20641]

Not placed at a step:
Other members. Genes: hisZ (CF394_05860, A0A264W3W5)

Pathway: L-histidine biosynthesis (amino-acid biosynthesis) in Tetzosporium hominis.
